Pathway: Platelet activation - Delphinapterus leucas (beluga whale)
KEGG pathway dle04611
Organism: Delphinapterus leucas (beluga whale) (Eukaryotes > Animals > Mammals > Artiodactyla)
Genes are placed on KEGG's reference pathway by orthology. The organism may not use every step.
Class: Organismal Systems > Immune system

Interactions and regulation (reference wiring, genes placed by orthology):
  Thromboxane A2 activates TBXA2R.
  TBXA2R activates GNA13 and GNAQ.
  GNA13 activates ARHGEF1/ARHGEF12.
  ARHGEF1/ARHGEF12 activates RHOA.
  RHOA activates ROCK1/ROCK2.
  ROCK1/ROCK2 activates PPP1CB group (PPP1CB, PPP1CA, PPP1CC, PPP1R12A) by phosphorylation.
  PPP1CB group activates MYL12B/111162912 [MYL12] by dephosphorylation.
  GNAQ activates PLCB4 group (PLCB4, PLCB1, PLCB2, PLCB3).
  PLCB4 group activates D-myo-Inositol 1,4,5-trisphosphate and Diacylglycerol.
  D-myo-Inositol 1,4,5-trisphosphate activates ITPR1/ITPR2/ITPR3.
  Diacylglycerol activates PRKCZ/PRKCI and RASGRP1/RASGRP2.
  RASGRP1/RASGRP2 activates RAP1A/RAP1B.
  RASGRP1/RASGRP2 indirectly activates PLA2G4D group (PLA2G4D, PLA2G4F, PLA2G4E, PLA2G4B, PLA2G4A).
  RAP1A/RAP1B activates APBB1IP.
  APBB1IP activates TLN2/TLN1.
  TLN2/TLN1 activates ITGA2B/ITGB3.
  ITGA2B/ITGB3 activates GNA13.
  ITGA2B/ITGB3 binds FGA/FGB/FGG.
  GNA13 activates SRC.
  SRC activates ARHGAP35 by phosphorylation.
  ARHGAP35 inhibits RHOA.
  PLA2G4D group activates Arachidonate.
  PRKCZ/PRKCI activates RAP1A/RAP1B.
  F2 activates F2R/F2RL3.
  F2R/F2RL3 activates GNA13 and GNAQ.
  STIM1 indirectly activates ORAI1.
  ADP activates P2RY1 and P2RY12.
  P2RY1 activates GNAQ.
  P2RY12 activates GNAI1/GNAI2/GNAI3.
  GNAI1/GNAI2/GNAI3 activates PIK3CG/PIK3R5/PIK3R6.
  GNAI1/GNAI2/GNAI3 inhibits ADCY1 group (ADCY1, ADCY2, ADCY3, ADCY4, ADCY5, ADCY6, ADCY7, ADCY8, ADCY9).
  ADCY1 group activates 3',5'-Cyclic AMP.
  3',5'-Cyclic AMP inhibits ITPR1/ITPR2/ITPR3.
  3',5'-Cyclic AMP activates PRKACA/PRKACB.
  PRKACA/PRKACB activates VASP by phosphorylation.
  VASP activates ACTB/ACTG1.
  ACTB/ACTG1 activates ITGA2B/ITGB3.
  Calcium cation activates MYLK3 group (MYLK3, MYLK, MYLK2, 111171109 [MYLK]) and RASGRP1/RASGRP2.
  MYLK3 group activates MYL12B/111162912 [MYL12] by phosphorylation.
  FERMT3 activates ITGA2B/ITGB3.
  COL1A1/COL1A2/COL3A1 activates GP6 and ITGA2/ITGB1.
  GP6 binds LYN, FYN and FCER1G.
  FCER1G binds SYK.
  FCER1G activates PIK3CA group (PIK3CA, PIK3CB, PIK3CD, PIK3R2, PIK3R3, PIK3R1).
  PIK3CA group indirectly activates the complex of LCP2 + BTK + PLCG2 and AKT1/AKT3/AKT2.
  AKT1/AKT3/AKT2 activates NOS3 by phosphorylation.
  NOS3 activates Nitric oxide.
  Nitric oxide activates GUCY1A2/GUCY1A1/GUCY1B1.
  GUCY1A2/GUCY1A1/GUCY1B1 activates 3',5'-Cyclic GMP.
  3',5'-Cyclic GMP activates PRKG1/PRKG2.
  PRKG1/PRKG2 activates MAPK14 group (MAPK14, MAPK13, MAPK12, MAPK11).
  MAPK14 group activates MAPK1/MAPK3.
  MAPK1/MAPK3 indirectly activates PLA2G4D group.
  FYN activates FCER1G by phosphorylation.
  LYN activates FCER1G by phosphorylation.
  ITGA2/ITGB1 activates PIK3CA group.
  Prostaglandin I2 activates PTGIR.
  PTGIR activates GNAS/111186746 [GNAS].
  GNAS/111186746 [GNAS] activates ADCY1 group.
  Phosphatidylinositol-3,4,5-trisphosphate activates RASGRP1/RASGRP2 and AKT1/AKT3/AKT2.
  SYK activates PLCG2.
  PLCG2 activates D-myo-Inositol 1,4,5-trisphosphate and Diacylglycerol.
  ADAMTS13 inhibits VWF.
  VWF activates the complex of GP1BA + GP1BB + GP9 + GP5.
  The complex of GP1BA + GP1BB + GP9 + GP5 binds LYN.
  The complex of GP1BA + GP1BB + GP9 + GP5 activates PIK3CA group.
  PTGS1 activates Prostaglandin H2 and Prostaglandin G2.
  TBXAS1 activates Thromboxane A2.

Genes:
  PTGS1 (111177249): prostaglandin G/H synthase 1 isoform X1 [K00509; EC 1.14.99.1]
  MYLK3 (111165019): myosin light chain kinase 3 [K00907; EC 2.7.11.18]
  111171109: myosin light chain kinase family member 4 [K00907; EC 2.7.11.18]
  MYLK (111171669): myosin light chain kinase, smooth muscle isoform X1 [K00907; EC 2.7.11.18]
  MYLK2 (111184432): myosin light chain kinase 2, skeletal/cardiac muscle [K00907; EC 2.7.11.18]
  PIK3CA (111173839): phosphatidylinositol 4,5-bisphosphate 3-kinase catalytic subunit alpha isoform [K00922; EC 2.7.1.153]
  PIK3CB (111179235): phosphatidylinositol 4,5-bisphosphate 3-kinase catalytic subunit beta isoform isoform X1 [K00922; EC 2.7.1.153]
  PIK3CD (111187262): phosphatidylinositol 4,5-bisphosphate 3-kinase catalytic subunit delta isoform [K00922; EC 2.7.1.153]
  F2 (111183976): prothrombin [K01313; EC 3.4.21.5]
  TBXAS1 (111177728): thromboxane-A synthase isoform X1 [K01832; EC 5.3.99.5]
  PIK3R2 (111166652): phosphatidylinositol 3-kinase regulatory subunit beta [K02649]
  PIK3R3 (111175760): phosphatidylinositol 3-kinase regulatory subunit gamma isoform X1 [K02649]
  PIK3R1 (111185984): phosphatidylinositol 3-kinase regulatory subunit alpha isoform X1 [K02649]
  VWF (111176651): von Willebrand factor [K03900]
  FGA (111187748): fibrinogen alpha chain [K03903]
  FGB (111187747): fibrinogen beta chain isoform X1 [K03904]
  FGG (111187742): fibrinogen gamma chain isoform X1 [K03905]
  F2R (111185188): proteinase-activated receptor 1 [K03914]
  F2RL3 (111166636): proteinase-activated receptor 4 [K04236]
  PTGIR (111180710): prostacyclin receptor [K04263]
  TBXA2R (111166063): thromboxane A2 receptor [K04264]
  P2RY1 (111179322): P2Y purinoceptor 1 [K04270]
  P2RY12 (111179314): P2Y purinoceptor 12 [K04298]
  PRKACA (111166674): cAMP-dependent protein kinase catalytic subunit alpha [K04345; EC 2.7.11.11]
  PRKACB (111178380): cAMP-dependent protein kinase catalytic subunit beta isoform X1 [K04345; EC 2.7.11.11]
  RASGRP1 (111181766): RAS guanyl-releasing protein 1 isoform X1 [K04350]
  RAP1A (111180034): ras-related protein Rap-1A [K04353]
  MAPK1 (111163022): mitogen-activated protein kinase 1 isoform X1 [K04371; EC 2.7.11.24]
  MAPK3 (111182181): mitogen-activated protein kinase 3 [K04371; EC 2.7.11.24]
  MAPK14 (111178736): mitogen-activated protein kinase 14 isoform X1 [K04441; EC 2.7.11.24]
  MAPK13 (111178738): mitogen-activated protein kinase 13 isoform X2 [K04441; EC 2.7.11.24]
  MAPK12 (111186361): mitogen-activated protein kinase 12 isoform X1 [K04441; EC 2.7.11.24]
  MAPK11 (111186364): mitogen-activated protein kinase 11 isoform X1 [K04441; EC 2.7.11.24]
  AKT1 (111176008): RAC-alpha serine/threonine-protein kinase isoform X1 [K04456; EC 2.7.11.1]
  AKT3 (111177559): RAC-gamma serine/threonine-protein kinase [K04456; EC 2.7.11.1]
  AKT2 (111180855): RAC-beta serine/threonine-protein kinase [K04456; EC 2.7.11.1]
  RHOA (111174398): transforming protein RhoA [K04513]
  ROCK1 (111181452): rho-associated protein kinase 1 isoform X1 [K04514; EC 2.7.11.39]
  GNAI1 (111164599): guanine nucleotide-binding protein G(i) subunit alpha-1 [K04630]
  GNAI2 (111174368): guanine nucleotide-binding protein G(i) subunit alpha-2 [K04630]
  GNAI3 (111180070): guanine nucleotide-binding protein G(i) subunit alpha [K04630]
  GNAS (111186741): guanine nucleotide-binding protein G(s) subunit alpha isoforms XLas isoform X1 [K04632]
  111186746: neuroendocrine secretory protein 55 [K04632]
  GNAQ (111174571): guanine nucleotide-binding protein G(q) subunit alpha [K04634]
  GNA13 (111182908): guanine nucleotide-binding protein subunit alpha-13 [K04639]
  ITPR1 (111174169): inositol 1,4,5-trisphosphate receptor type 1 isoform X1 [K04958]
  ITPR2 (111176861): inositol 1,4,5-trisphosphate receptor type 2 isoform X1 [K04959]
  ITPR3 (111178692): inositol 1,4,5-trisphosphate receptor type 3 isoform X1 [K04960]
  ACTB (111170344): actin, cytoplasmic 1 [K05692]
  ACTG1 (111182710): actin, cytoplasmic 2 [K05692]
  FYN (111164732): tyrosine-protein kinase Fyn isoform X1 [K05703; EC 2.7.10.2]
  SRC (111184199): proto-oncogene tyrosine-protein kinase Src isoform X1 [K05704; EC 2.7.10.2]
  ITGB1 (111178037): integrin beta-1 [K05719]
  ARHGAP35 (111180700): rho GTPase-activating protein 35 [K05732]
  LYN (111165865): tyrosine-protein kinase Lyn isoform X1 [K05854; EC 2.7.10.2]
  SYK (111167662): tyrosine-protein kinase SYK isoform X1 [K05855; EC 2.7.10.2]
  PLCB4 (111165617): 1-phosphatidylinositol 4,5-bisphosphate phosphodiesterase beta-4 isoform X1 [K05858; EC 3.1.4.11]
  PLCB1 (111165653): 1-phosphatidylinositol 4,5-bisphosphate phosphodiesterase beta-1 isoform X1 [K05858; EC 3.1.4.11]
  PLCB2 (111181753): 1-phosphatidylinositol 4,5-bisphosphate phosphodiesterase beta-2 isoform X1 [K05858; EC 3.1.4.11]
  PLCB3 (111183812): 1-phosphatidylinositol 4,5-bisphosphate phosphodiesterase beta-3 [K05858; EC 3.1.4.11]
  PLCG2 (111179463): 1-phosphatidylinositol 4,5-bisphosphate phosphodiesterase gamma-2 [K05859; EC 3.1.4.11]
  PRKCI (111174192): protein kinase C iota type isoform X1 [K06069; EC 2.7.11.13]
  COL1A1 (111166407): collagen alpha-1(I) chain isoform X1 [K06236]
  COL1A2 (111181088): collagen alpha-2(I) chain [K06236]
  GP5 (111175473): platelet glycoprotein V [K06260]
  GP1BA (111185947): platelet glycoprotein Ib alpha chain [K06261]
  GP1BB (111162962): platelet glycoprotein Ib beta chain [K06262]
  GP9 (111168850): platelet glycoprotein IX isoform X2 [K06263]
  GP6 (111180999): platelet glycoprotein VI [K06264]
  PPP1CB (111174925): serine/threonine-protein phosphatase PP1-beta catalytic subunit [K06269; EC 3.1.3.16]
  PPP1CA (111183676): serine/threonine-protein phosphatase PP1-alpha catalytic subunit [K06269; EC 3.1.3.16]
  PPP1CC (111186906): serine/threonine-protein phosphatase PP1-gamma catalytic subunit isoform X1 [K06269; EC 3.1.3.16]
  PPP1R12A (111167253): protein phosphatase 1 regulatory subunit 12A isoform X1 [K06270]
  TLN2 (111177685): talin-2 isoform X1 [K06271]
  TLN1 (111188003): talin-1 [K06271]
  VASP (111180731): vasodilator-stimulated phosphoprotein isoform X1 [K06274]
  ITGA2B (111170236): integrin alpha-IIb [K06476]
  ITGA2 (111186789): integrin alpha-2 [K06481]
  ITGB3 (111182589): integrin beta-3 isoform X1 [K06493]
  LCP2 (111185488): lymphocyte cytosolic protein 2 isoform X1 [K07361]
  BTK (111178233): tyrosine-protein kinase BTK isoform X1 [K07370; EC 2.7.10.2]
  PRKG1 (111172539): cGMP-dependent protein kinase 1 isoform X1 [K07376; EC 2.7.11.12]
  ARHGEF12 (111167479): rho guanine nucleotide exchange factor 12 isoform X1 [K07532]
  RAP1B (111173766): ras-related protein Rap-1b [K07836]
  FCER1G (111166991): high affinity immunoglobulin epsilon receptor subunit gamma [K07983]
  ADCY1 (111184534): adenylate cyclase type 1 [K08041; EC 4.6.1.1]
  ADCY2 (111178556): adenylate cyclase type 2 isoform X1 [K08042; EC 4.6.1.1]
  ADCY3 (111175000): adenylate cyclase type 3 isoform X1 [K08043; EC 4.6.1.1]
  ADCY4 (111164225): adenylate cyclase type 4 isoform X1 [K08044; EC 4.6.1.1]
  ADCY5 (111171650): adenylate cyclase type 5 [K08045; EC 4.6.1.1]
  ADCY6 (111174035): adenylate cyclase type 6 isoform X1 [K08046; EC 4.6.1.1]
  ADCY7 (111164991): adenylate cyclase type 7 isoform X1 [K08047; EC 4.6.1.1]
  ADCY8 (111164400): adenylate cyclase type 8 isoform X1 [K08048; EC 4.6.1.1]
  ADCY9 (111185250): adenylate cyclase type 9 [K08049; EC 4.6.1.1]
  SNAP23 (111181693): synaptosomal-associated protein 23 [K08508]
  VAMP8 (111165420): vesicle-associated membrane protein 8 [K08512]
  ADAMTS13 (111177028): A disintegrin and metalloproteinase with thrombospondin motifs 13 isoform X1 [K08627; EC 3.4.24.87]
  GUCY1A2 (111167557): guanylate cyclase soluble subunit alpha-2 isoform X1 [K12318; EC 4.6.1.2]
  GUCY1A1 (111179006): guanylate cyclase soluble subunit alpha-1 isoform X1 [K12318; EC 4.6.1.2]
  GUCY1B1 (111179007): guanylate cyclase soluble subunit beta-1 isoform X1 [K12319; EC 4.6.1.2]
  ARHGEF1 (111180799): rho guanine nucleotide exchange factor 1 isoform X1 [K12330]
  RASGRP2 (111183796): RAS guanyl-releasing protein 2 isoform X1 [K12361]
  111162912: myosin regulatory light chain 12B [K12757]
  MYL12B (111162972): myosin regulatory light chain 12B [K12757]
  NOS3 (111176849): nitric oxide synthase, endothelial [K13242; EC 1.14.13.39]
  ORAI1 (111186877): calcium release-activated calcium channel protein 1 [K16056]
  STIM1 (111170546): stromal interaction molecule 1 isoform X1 [K16059]
  PLA2G4D (111181572): cytosolic phospholipase A2 delta [K16342; EC 3.1.1.4]
  PLA2G4F (111181701): cytosolic phospholipase A2 zeta isoform X1 [K16342; EC 3.1.1.4]
  PLA2G4E (111181702): cytosolic phospholipase A2 epsilon isoform X1 [K16342; EC 3.1.1.4]
  PLA2G4B (111181704): cytosolic phospholipase A2 beta isoform X1 [K16342; EC 3.1.1.4]
  PLA2G4A (111184676): cytosolic phospholipase A2 isoform X1 [K16342; EC 3.1.1.4]
  FERMT3 (111183820): fermitin family homolog 3 [K17084]
  ROCK2 (111164467): rho-associated protein kinase 2 isoform X1 [K17388; EC 2.7.11.39]
  APBB1IP (111178017): amyloid beta A4 precursor protein-binding family B member 1-interacting protein [K17704]
  PRKCZ (111187277): protein kinase C zeta type isoform X1 [K18952; EC 2.7.11.13]
  PRKG2 (111187663): cGMP-dependent protein kinase 2 isoform X1 [K19477; EC 2.7.11.12]
  COL3A1 (111171645): collagen alpha-1(III) chain [K19720]
  PIK3CG (111164603): phosphatidylinositol 4,5-bisphosphate 3-kinase catalytic subunit gamma isoform isoform X1 [K21289; EC 2.7.1.153]
  PIK3R5 (111186004): phosphoinositide 3-kinase regulatory subunit 5 isoform X1 [K21290]
  PIK3R6 (111186025): phosphoinositide 3-kinase regulatory subunit 6 isoform X1 [K21290]
